# RNA processing > RNA surveillance > mRNA deadenylation-dependent decay > mRNA deadenylation > CCR4-NOT complex

Organism: Eragrostis curvula
Source: MapMan bin assignment (PLAZA 5.0)

RNA processing > RNA surveillance > mRNA deadenylation-dependent decay > mRNA deadenylation > CCR4-NOT complex > deadenylase component CCR4 (3):
EJB05_07902, EJB05_22690, EJB05_22693

RNA processing > RNA surveillance > mRNA deadenylation-dependent decay > mRNA deadenylation > CCR4-NOT complex > scaffold component NOT1 (1):
EJB05_23434

RNA processing > RNA surveillance > mRNA deadenylation-dependent decay > mRNA deadenylation > CCR4-NOT complex > component NOT2 (2):
EJB05_20426 EJB05_36133

RNA processing > RNA surveillance > mRNA deadenylation-dependent decay > mRNA deadenylation > CCR4-NOT complex > component NOT3/5 (1):
EJB05_05367

RNA processing > RNA surveillance > mRNA deadenylation-dependent decay > mRNA deadenylation > CCR4-NOT complex > component NOT4 (3):
EJB05_32546, EJB05_44754, EJB05_44755

Identifier: 16.4.2.1.2
Parent bin: RNA processing > RNA surveillance > mRNA deadenylation-dependent decay > mRNA deadenylation
Child terms with annotated genes: RNA processing > RNA surveillance > mRNA deadenylation-dependent decay > mRNA deadenylation > CCR4-NOT complex > deadenylase component CCR4 (3); RNA processing > RNA surveillance > mRNA deadenylation-dependent decay > mRNA deadenylation > CCR4-NOT complex > scaffold component NOT1 (1); RNA processing > RNA surveillance > mRNA deadenylation-dependent decay > mRNA deadenylation > CCR4-NOT complex > component NOT2 (2); RNA processing > RNA surveillance > mRNA deadenylation-dependent decay > mRNA deadenylation > CCR4-NOT complex > component NOT3/5 (1); RNA processing > RNA surveillance > mRNA deadenylation-dependent decay > mRNA deadenylation > CCR4-NOT complex > component NOT4 (3)
